Organism: Solanum lycopersicum
Source: MapMan bin assignment (MapMan store resource 539)

Genes assigned to this bin (4):
Solyc11g044860, LOC101055517, Solyc02g043810, LOC101249587

MapMan bin: Vesicle trafficking > multi-pathway trafficking regulation > clathrin coated vesicle (CCV) machinery > CCV accessory factor activities > adaptor protein (ECA1/2)
Identifier: 22.5.1.8.2
Parent bin: Vesicle trafficking > multi-pathway trafficking regulation > clathrin coated vesicle (CCV) machinery > CCV accessory factor activities
